N-acetylneuraminate degradation in Mus spicilegus

Class: Amino-sugar metabolism. Proteins placed by automatic annotation (unreviewed entries).

Sub-pathway: D-fructose 6-phosphate from N-acetylneuraminate
Step 4 of 5: N-acetylglucosamine-6-phosphate deacetylase (EC 3.5.1.25). Genes: ENSMSIG00000004550.1 (A0A8C6GEI5)
  N-acetyl-D-glucosamine 6-phosphate + H2O = D-glucosamine 6-phosphate + acetate [RHEA:22936]
